Organism: Solanum lycopersicum
Source: MapMan bin assignment (PLAZA 5.0)

Component (1):
- Lyk2 (LysM receptor-like kinase 2)

Component (4):
LYK1, Lyk13, Solyc02g081040.4, Solyc02g081050.4

MapMan bin: External stimuli response > pathogen > pattern-triggered immunity (PTI) network > fungal elicitor response > CERK1-LYK5 chitin receptor complex
Identifier: 26.9.1.2.1
Parent bin: External stimuli response > pathogen > pattern-triggered immunity (PTI) network > fungal elicitor response
Child terms with annotated genes: External stimuli response > pathogen > pattern-triggered immunity (PTI) network > fungal elicitor response > CERK1-LYK5 chitin receptor complex > component LYK5 (1); External stimuli response > pathogen > pattern-triggered immunity (PTI) network > fungal elicitor response > CERK1-LYK5 chitin receptor complex > component CERK1 (4)
